Lipoic acid metabolism - Corynebacterium felinum
KEGG pathway cfeu00785
Organism: Corynebacterium felinum (Prokaryotes > Bacteria > Actinomycetota > Corynebacterium)
Genes are placed on KEGG's reference pathway by orthology. The organism may not use every step.
Class: Metabolism > Metabolism of cofactors and vitamins

## Pyruvate oxidation, pyruvate => acetyl-CoA (module M00307, complete in this genome)
1. Pyruvate + Thiamin diphosphate => 2-(alpha-Hydroxyethyl)thiamine diphosphate. Pyruvate + Thiamin diphosphate <=> 2-(alpha-Hydroxyethyl)thiamine diphosphate + CO2 (R00014, EC 1.2.4.1). Catalysed by pyruvate dehydrogenase E1 component: aceE (CFELI_10075).
2. 2-(alpha-Hydroxyethyl)thiamine diphosphate + Enzyme N6-(lipoyl)lysine <=> [Dihydrolipoyllysine-residue acetyltransferase] S-acetyldihydrolipoyllysine + Thiamin diphosphate (R03270, EC 1.2.4.1). Catalysed by pyruvate dehydrogenase E1 component: aceE.
3. [Dihydrolipoyllysine-residue acetyltransferase] S-acetyldihydrolipoyllysine => Acetyl-CoA + Enzyme N6-(dihydrolipoyl)lysine. Acetyl-CoA + Enzyme N6-(dihydrolipoyl)lysine <=> CoA + [Dihydrolipoyllysine-residue acetyltransferase] S-acetyldihydrolipoyllysine (R02569, EC 2.3.1.12). Catalysed by pyruvate dehydrogenase E2 component (dihydrolipoyllysine-residue acetyltransferase): aceF (CFELI_09630).
  Alternative to steps 1-3: Pyruvate => Acetyl-CoA. Pyruvate + CoA + NAD+ <=> Acetyl-CoA + CO2 + NADH + H+ (R00209, EC 1.2.1.104). Catalysed by pyruvate dehydrogenase E1 component: aceE; dihydrolipoyl dehydrogenase: lpd (CFELI_01135); pyruvate dehydrogenase E2 component (dihydrolipoyllysine-residue acetyltransferase): aceF.
4. Enzyme N6-(dihydrolipoyl)lysine <=> Enzyme N6-(lipoyl)lysine. Enzyme N6-(dihydrolipoyl)lysine + NAD+ <=> Enzyme N6-(lipoyl)lysine + NADH + H+ (R07618, EC 1.8.1.4). Catalysed by dihydrolipoyl dehydrogenase: lpd.

## Lipoic acid biosynthesis, plants and bacteria, octanoyl-ACP => dihydrolipoyl-E2/H (module M00881, complete in this genome)
1. Octanoyl-[acp] => [Lipoyl-carrier protein E2]-N6-octanoyl-L-lysine. Octanoyl-[acp] + Lipoyl-carrier protein E2 <=> [Lipoyl-carrier protein E2]-N6-octanoyl-L-lysine + Acyl-carrier protein (R12427, EC 2.3.1.181). Catalysed by lipoyl(octanoyl) transferase: lipB (CFELI_09655).
2. [Lipoyl-carrier protein E2]-N6-octanoyl-L-lysine => Enzyme N6-(dihydrolipoyl)lysine. [Lipoyl-carrier protein E2]-N6-octanoyl-L-lysine + [Fe-S] cluster scaffold protein carrying a [4Fe-4S]2+ cluster + 2 S-Adenosyl-L-methionine + 2 Reduced [2Fe-2S] ferredoxin + 8 H+ <=> Enzyme N6-(dihydrolipoyl)lysine + [Fe-S] cluster scaffold protein + 2 Hydrogen sulfide + 4 Fe2+ + 2 L-Methionine + 2 5'-Deoxyadenosine + 2 Oxidized [2Fe-2S] ferredoxin (R12423, EC 2.8.1.8). Catalysed by lipoyl synthase: lipA (CFELI_09660).
3. From the substrate of step 1: Octanoyl-[acp] => [Glycine cleavage system H]-N6-octanoyl-L-lysine. Octanoyl-[acp] + Glycine cleavage system H <=> [Glycine cleavage system H]-N6-octanoyl-L-lysine + Acyl-carrier protein (R12428, EC 2.3.1.181). Catalysed by lipoyl(octanoyl) transferase: lipB.
4. [Glycine cleavage system H]-N6-octanoyl-L-lysine => Dihydrolipoylprotein. [Glycine cleavage system H]-N6-octanoyl-L-lysine + [Fe-S] cluster scaffold protein carrying a [4Fe-4S]2+ cluster + 2 S-Adenosyl-L-methionine + 2 Reduced [2Fe-2S] ferredoxin + 8 H+ <=> Dihydrolipoylprotein + [Fe-S] cluster scaffold protein + 2 Hydrogen sulfide + 4 Fe2+ + 2 L-Methionine + 2 5'-Deoxyadenosine + 2 Oxidized [2Fe-2S] ferredoxin (R12424, EC 2.8.1.8). Catalysed by lipoyl synthase: lipA.

## Glycine cleavage system (module M00621, complete in this genome)
1. Glycine + Lipoylprotein <=> [Protein]-S8-aminomethyldihydrolipoyllysine + CO2 (R03425, EC 1.4.4.2). Catalysed by glycine cleavage system P protein (glycine dehydrogenase): gcvP (CFELI_09640).
2. [Protein]-S8-aminomethyldihydrolipoyllysine + Tetrahydrofolate <=> Dihydrolipoylprotein + 5,10-Methylenetetrahydrofolate + Ammonia (R04125, EC 2.1.2.10). Catalysed by glycine cleavage system T protein (aminomethyltransferase): gcvT (CFELI_09645).
3. Dihydrolipoylprotein <=> Lipoylprotein. Dihydrolipoylprotein + NAD+ <=> Lipoylprotein + NADH + H+ (R03815, EC 1.8.1.4). Catalysed by dihydrolipoyl dehydrogenase: lpd.
4. From the substrate of step 2: Glycine + Tetrahydrofolate => Ammonia + 5,10-Methylenetetrahydrofolate. Glycine + Tetrahydrofolate + NAD+ <=> 5,10-Methylenetetrahydrofolate + Ammonia + CO2 + NADH + H+ (R01221, EC 1.4.1.27). Catalysed by glycine cleavage system P protein (glycine dehydrogenase): gcvP; dihydrolipoyl dehydrogenase: lpd; glycine cleavage system T protein (aminomethyltransferase): gcvT; glycine cleavage system H protein: gcvH (CFELI_09650).

## Further reactions
  2-Oxoglutarate + Thiamin diphosphate => 3-Carboxy-1-hydroxypropyl-ThPP. 2-Oxoglutarate + Thiamin diphosphate <=> 3-Carboxy-1-hydroxypropyl-ThPP + CO2 (R00621, EC 1.2.4.2). Catalysed by multifunctional 2-oxoglutarate metabolism enzyme: odhA (CFELI_04910).
  3-Carboxy-1-hydroxypropyl-ThPP + Enzyme N6-(lipoyl)lysine <=> [Dihydrolipoyllysine-residue succinyltransferase] S-succinyldihydrolipoyllysine + Thiamin diphosphate (R03316, EC 1.2.4.2). Catalysed by multifunctional 2-oxoglutarate metabolism enzyme: odhA.
  [Dihydrolipoyllysine-residue succinyltransferase] S-succinyldihydrolipoyllysine => Succinyl-CoA + Enzyme N6-(dihydrolipoyl)lysine. Succinyl-CoA + Enzyme N6-(dihydrolipoyl)lysine <=> CoA + [Dihydrolipoyllysine-residue succinyltransferase] S-succinyldihydrolipoyllysine (R02570, EC 2.3.1.61). Catalysed by multifunctional 2-oxoglutarate metabolism enzyme: odhA.

## Modules complete in this genome
  Glycine cleavage system (M00621)
  Pyruvate oxidation, pyruvate => acetyl-CoA (M00307)
  Lipoic acid biosynthesis, plants and bacteria, octanoyl-ACP => dihydrolipoyl-E2/H (M00881)
